Ercc5
Organism: Mus musculus (translated from human by orthology)
Identifier: E9QM61

Regulation collected from pathway and interaction resources:
- Ercc6 (DNA excision repair protein ERCC-6) activates Ercc5 [DIP, HINT, HPRD, Lit-BM-17, SPIKE, Wang; PMID 8652557, 16246722, 16916636, 16713569]
- Rad23b (Lysine-specific demethylase RAD23B) activates Ercc5 [SIGNOR; PMID 24086043]
- Signalling regulators without a cited paper, each activates Ercc5: Ercc8, Xab2, Xpa [Wang]
- Cebpg (CCAAT/enhancer-binding protein gamma) induces transcription of Ercc5 [ExTRI, NTNU.Curated; PMID 17893230]
- E2f1 (Transcription factor E2F1) induces transcription of Ercc5 [ExTRI, NTNU.Curated, TRRUST, DoRothEA confidence D; PMID 17893230]
- Foxp3 (Forkhead box protein P3) regulates transcription of Ercc5 [HTRIdb; PMID 20554955]
- Yy1 (Transcriptional repressor protein YY1) induces transcription of Ercc5 [ExTRI, NTNU.Curated, TRRUST, DoRothEA confidence D; PMID 17893230]
- Binding partners, no direction known: Ewsr1 [HPRD, SPIKE; PMID 16713569]; Nthl1 [BioGRID, HINT, HPRD, SPIKE; PMID 15358233, 9927729, 16713569]